Fruitfly-GEM: Metabolism of other amino acids
Organism: Drosophila melanogaster
21 reactions and 15 genes.

1. Methionine Synthase (MAR04011), EC 2.1.1.13
   5-methyl-THF + selenohomocysteine → H+ + selenomethionine + THF  (nucleus)

2. Methionine Synthase (MAR04013), EC 2.1.1.13
   5-methyl-THF + selenohomocysteine → H+ + selenomethionine + THF  (endoplasmic reticulum)

3. Flavin-Containing Monooxygenase (MAR04009), EC 1.14.13.8
   H+ + NADPH + O2 + selenomethionine → H2O + NADP+ + selenomethionine-se-oxide  (endoplasmic reticulum)
   Genes: Fmo-1 or Fmo-2

4. ATP:selenate adenylyltransferase (MAR07128), EC 2.7.7.4
   ATP + H+ + selenate → adenylylselenate + PPi  (cytosol)

5. ATP:adenylylsulfate 3'-phosphotransferase (MAR07129), EC 2.7.1.25
   adenylylselenate + ATP → 3-phosphoadenylylselenate + ADP + H+  (cytosol)
   Genes: Papss

6. 3-phosphoadenylylselenate reduction (MAR07130)
   3-phosphoadenylylselenate + NADPH → H+ + NADP+ + PAP + selenite  (cytosol)

7. hydrogen selenide:NADP+ oxidoreductase (MAR07131), EC 1.8.1.9
   4 H+ + 3 NADPH + selenite ⇌ 3 H2O + 3 NADP+ + selenide  (cytosol)
   Genes: Trxr1 or Trxr2

8. ATP:selenide, water phosphotransferase (MAR07132), EC 2.7.9.3
   ATP + H2O + selenide → AMP + Pi + selenophosphate  (cytosol)
   Genes: Sps1

9. Selenocystathionine Lysteine-lyase (deaminating) (MAR07134), EC 4.4.1.1
   H2O + selenocystathionine ⇌ 2-oxobutyrate + H+ + NH3 + selenocysteine  (cytosol)
   Genes: Cth

10. Selenomethionine methanethiol-lyase (deaminating) (MAR07137), EC 4.4.1.1
   H2O + selenomethionine ⇌ 2-oxobutyrate + H+ + methaneselenol + NH3  (cytosol)
   Genes: Cth

11. S-Adenosyl-L-methionine:thiol S-methyltransferase (MAR07140), EC 2.1.1.9
   H+ + SAH + se-methyl-L-selenocysteine ⇌ SAM + selenocysteine  (cytosol)

12. L-Serine hydro-lyase (adding homocysteine) (MAR07135), EC 4.2.1.22
   H2O + selenocystathionine → selenohomocysteine + serine  (cytosol)
   Genes: Cbs

13. Se-Adenosylselenohomocysteine hydrolase (MAR07136), EC 3.13.2.1
   H2O + se-adenosyl-L-selenohomocysteine ⇌ adenosine + selenohomocysteine  (cytosol)
   Genes: Ahcy or AhcyL1

14. flavin-containing monooxygenase (selenomethionine) (MAR07138), EC 1.14.13.8
   H+ + NADPH + O2 + selenomethionine → H2O + NADP+ + selenomethionine-se-oxide  (cytosol)
   Genes: Fmo-1 or Fmo-2
   Evidence: PMID 17173378, 15037206

15. ATP:L-selenomethione S-adenosyltransferase (MAR07139), EC 2.5.1.6
   ATP + H2O + selenomethionine ⇌ Pi + PPi + se-adenosylselenomethionine  (cytosol)
   Genes: Sam-S

16. Selenomethionine:tRNAMet ligase (AMP-forming) (MAR07620), EC 6.1.1.10
   ATP + selenomethionine + tRNA(met) → AMP + PPi + selenomethionyl-tRNA(met)  (cytosol)
   Genes: MetRS or MetRS-m

17. D-alanine:oxygen oxidoreductase (deaminating) (MAR07647), EC 1.4.3.3
   D-alanine + FAD + H2O → FADH2 + H+ + NH3 + pyruvate  (peroxisome)
   Genes: Daao1

18. DNA (cytosine-5-)-methyltransferase (DNA) (MAR08640), EC 2.1.1.37
   DNA + se-adenosylselenomethionine → DNA-5-methylcytosine + H+ + se-adenosyl-L-selenohomocysteine  (nucleus)
   Genes: Mt2

19. D-Arginine:oxygen oxidoreductase (deaminating) (MAR08689), EC 1.4.3.3
   D-arginine + FAD + H2O → 5-guanidino-2-oxopentanoate + FADH2 + H+ + NH3  (peroxisome)
   Genes: Daao1

20. D-Ornithine:oxygen oxidoreductase (deaminating) (MAR08690), EC 1.4.3.3
   D-ornithine + FAD + H2O → 5-amino-2-oxopentanoic acid + FADH2 + H+ + NH3  (peroxisome)
   Genes: Daao1

21. flavin containing dimethylaniline monoxygenase (hypotaurine) (MAR13083), EC 1.14.13.8
   H+ + hypotaurine + NADH + O2 → H2O + NAD+ + taurine  (cytosol)
   Genes: Fmo-1 or Fmo-2
   Evidence: PMID 32156684

Genes: Fmo-1, Fmo-2, Papss, Trxr1, Trxr2, Sps1, Cth, Cbs, Ahcy, AhcyL1, Sam-S, MetRS, MetRS-m, Daao1, Mt2